AGORA2 Intestinimonas butyriciproducens AF211: Citric acid cycle
Organism: Intestinimonas butyriciproducens AF211
5 reactions and 5 genes.
Reactions are grouped by the subsystem they have in other AGORA2 strains.

reaction | equation | compartment | EC | gene rule | PMID
fumarate reductase | Fumarate + Menaquinol 8 => Menaquinone 8 + Succinate | cytoplasm | 1.3.99.1 | - | -
fumarate reductase | 2-Demethylmenaquinol 8 + Fumarate => 2-Demethylmenaquinone 8 + Succinate | cytoplasm | 1.3.99.1 | - | -
fumarate reductase | Fumarate + Ubiquinol-8 => Ubiquinone-8 + Succinate | cytoplasm | 1.3.99.1 | - | -
Fumarase | Fumarate + H2O <=> L-malate | cytoplasm | 4.2.1.2 | IB211_RS14940 or IB211_RS14935 or IB211_RS03250 | -
Oxaloacetate synthase, reversible | Citrate + CoA + H+ <=> Acetyl-CoA + H2O + Oxaloacetate | cytoplasm | 2.3.3.1, 2.3.3.3, 4.1.3.7 | IB211_RS12705 or IB211_RS01650 | -